Urate degradation in Paxillus involutus ATCC 200175

Class: Purine metabolism. Proteins placed by automatic annotation (unreviewed entries).

Sub-pathway: (S)-allantoin from urate
Step 1 of 3: factor independent urate hydroxylase (EC 1.7.3.3). Genes: PAXINDRAFT_169779 (A0A0C9SXE2)
  urate + O2 + H2O = 5-hydroxyisourate + H2O2 [RHEA:21368]
